# Cyanoamino acid metabolism - Mycoplasma miroungigenitalium
KEGG pathway mmir00460
Organism: Mycoplasma miroungigenitalium (Prokaryotes > Bacteria > Mycoplasmatota > Mycoplasma)
Genes are placed on KEGG's reference pathway by orthology. The organism may not use every step.
Class: Metabolism > Metabolism of other amino acids

Reactions:
- L-Aspartate => L-Asparagine. ATP + L-Aspartate + Ammonia <=> AMP + Diphosphate + L-Asparagine (R00483, EC 6.3.1.1). Catalysed by aspartate--ammonia ligase: HLA87_01565.
- Glycine <=> L-Serine. 5,10-Methylenetetrahydrofolate + Glycine + H2O <=> Tetrahydrofolate + L-Serine (R00945, EC 2.1.2.1). Catalysed by glycine hydroxymethyltransferase: HLA87_00910.
